Glutamate metabolism in Thermoflexibacter ruber GEY DSM 9560
Subsystem of EMBL GEMs Thermoflexibacter ruber GEY DSM 9560, a genome-scale metabolic model of Thermoflexibacter ruber GEY DSM 9560. It holds 4 reactions and 5 genes.
The model file names no subsystems; reactions are grouped by the subsystem or pathway that their identifiers have in BiGG, VMH, KEGG or MetaCyc, so a group may be only a fragment of its pathway.

reaction | equation | compartment | EC | gene rule | PMID
GLUNpp: Glutaminase | L-Glutamine + H2O → L-Glutamate + Ammonium | periplasm | 6.3.5.5 | WP_091549011.1 | -
GLNS: Glutamine synthetase | ATP + L-Glutamate + Ammonium → ADP + L-Glutamine + H+ + Phosphate | cytosol | 6.3.1.2 | WP_091538557.1 | -
GLUSy: Glutamate synthase (NADPH) | 2-Oxoglutarate + L-Glutamine + H+ + NADPH → 2 L-Glutamate + NADP+ | cytosol | 1.4.1.13 | WP_091542326.1 and WP_091542351.1 | -
GLUDxi: Glutamate dehydrogenase  NAD | L-Glutamate + H2O + NAD+ → 2-Oxoglutarate + H+ + NADH + Ammonium | cytosol | 1.4.1.4 | WP_091542215.1 | -

Genes: WP_091538557.1, WP_091542215.1, WP_091549011.1, WP_091542326.1, WP_091542351.1